Solute transport > carrier-mediated transport > MOP superfamily > lipid-linked oligosaccharide transporter (RFT)
Aquilegia oxysepala, MapMan bin assignment (PLAZA 5.0)

Identifier: 24.2.4.2
Parent bin: Solute transport > carrier-mediated transport > MOP superfamily

Genes assigned to this bin (1):
- Aqoxy3G03912
